UDP-N-acetyl-alpha-D-glucosamine biosynthesis in Methylotuvimicrobium buryatense

Class: Nucleotide-sugar biosynthesis. Proteins placed by automatic annotation (unreviewed entries).

Sub-pathway: UDP-N-acetyl-alpha-D-glucosamine from N-acetyl-alpha-D-glucosamine 1-phosphate
Step 1 of 1: UDP-N-acetylglucosamine diphosphorylase (EC 2.7.7.23); glucosamine-1-phosphate N-acetyltransferase (EC 2.3.1.157). Genes: glmU (EQU24_02270, A0A4P9UJH0)
  N-acetyl-alpha-D-glucosamine 1-phosphate + UTP + H(+) = UDP-N-acetyl-alpha-D-glucosamine + diphosphate [RHEA:13509]
  alpha-D-glucosamine 1-phosphate + acetyl-CoA = N-acetyl-alpha-D-glucosamine 1-phosphate + CoA + H(+) [RHEA:13725]
